Organism: Beta vulgaris

Inferred computationally, by protein orthology, from the curated rice pathway; names of forms and residue numbers follow that pathway's proteins.

Steps (the source gives no order):

Step 1. Formation of L-Asn catalyzed by asparagine synthase
L-Gln + L-Asp + ATP + H2O => PPi + L-Glu + L-Asn + AMP
Location: cytosol
Catalyst: LOC104895680, asparagine synthase (glutamine-hydrolyzing) activity (EC 6.3.5.4)
Where:
  L-Gln = L-glutamine zwitterion
  L-Asp = L-aspartate(1-)
  L-Glu = L-glutamate(1-)
  L-Asn = L-asparagine zwitterion
Follows, from another pathway: Aspartate aminotransferase

Step 2. Aspartate--ammonia ligase
L-Asp + NH3 + ATP => PPi + L-Asn + AMP
Location: cytosol
Catalyst: LOC104895680, aspartate-ammonia ligase activity (EC 6.3.1.1)

Genes (1): LOC104895680

Pathway: Asparagine biosynthesis III
Plant Reactome R-BVU-1119354; GO: L-asparagine biosynthetic process (GO:0070981)

Parent pathway: Amino acid biosynthesis